Organism: Cenchrus purpureus
Source: MapMan bin assignment (PLAZA 5.0)

Genes assigned to this bin (3):
- GWHGAORA036495
- GWHGAORA002029
- GWHGAORA002075

MapMan bin: Cellular respiration > glycolysis > cytosolic glycolysis > glyceraldehyde 3-phosphate dehydrogenase activities > NADP-dependent glyceraldehyde 3-phosphate dehydrogenase
Identifier: 2.1.1.4.2
Parent bin: Cellular respiration > glycolysis > cytosolic glycolysis > glyceraldehyde 3-phosphate dehydrogenase activities
